Pathway: Butanoate metabolism - Tetrapisispora phaffii
KEGG pathway tpf00650
Organism: Tetrapisispora phaffii (Eukaryotes > Fungi > Ascomycetes > Saccharomycetes)
The steps and any description are KEGG's general ones. This genome's genes are matched to them by orthology.
Class: Metabolism > Carbohydrate metabolism

## Reactions
* Acetyl-CoA <=> Acetoacetyl-CoA. 2 Acetyl-CoA <=> CoA + Acetoacetyl-CoA (R00238, EC 2.3.1.9). Catalysed by acetyl-CoA C-acetyltransferase: TPHA0C01800 (TPHA_0C01800).
* Acetoacetyl-CoA + Acetyl-CoA => (S)-3-Hydroxy-3-methylglutaryl-CoA. (S)-3-Hydroxy-3-methylglutaryl-CoA + CoA <=> Acetyl-CoA + H2O + Acetoacetyl-CoA (R01978, EC 2.3.3.10). Catalysed by hydroxymethylglutaryl-CoA synthase: TPHA0C04850 (TPHA_0C04850).
* 4-Aminobutanoate <=> Succinate semialdehyde. 4-Aminobutanoate + 2-Oxoglutarate <=> Succinate semialdehyde + L-Glutamate (R01648, EC 2.6.1.19). Catalysed by 4-aminobutyrate aminotransferase / (S)-3-amino-2-methylpropionate transaminase: TPHA0K01360 (TPHA_0K01360).
* Pyruvate => (S)-2-Acetolactate. (S)-2-Acetolactate + CO2 <=> 2 Pyruvate (R00226, EC 2.2.1.6). Catalysed by acetolactate synthase I/II/III large subunit: TPHA0G02440 (TPHA_0G02440), TPHA0G02885 (TPHA_0G02885); acetolactate synthase I/III small subunit: TPHA0O00740 (TPHA_0O00740).
* (R)-Acetoin <=> (R,R)-Butane-2,3-diol. (R,R)-Butane-2,3-diol + NAD+ <=> (R)-Acetoin + NADH + H+ (R02946, EC 1.1.1.4). Catalysed by (R,R)-butanediol dehydrogenase / meso-butanediol dehydrogenase / diacetyl reductase: TPHA0H03100 (TPHA_0H03100).
* Diacetyl => (R)-Acetoin. (R)-Acetoin + NAD+ <=> Diacetyl + NADH + H+ (R02855, EC 1.1.1.303). Catalysed by (R,R)-butanediol dehydrogenase / meso-butanediol dehydrogenase / diacetyl reductase: TPHA0H03100.
* meso-2,3-Butanediol <=> (S)-Acetoin. meso-2,3-Butanediol + NAD+ <=> (S)-Acetoin + NADH + H+ (R10504, EC 1.1.1.-). Catalysed by (R,R)-butanediol dehydrogenase / meso-butanediol dehydrogenase / diacetyl reductase: TPHA0H03100.

## Compounds on the reference map, across all species
Pyruvate; Acetyl-CoA; L-Glutamate; 2-Oxoglutarate; Succinate; Succinyl-CoA; Fumarate; Methanol; Butanoyl-CoA; Acetoacetate; Acetone; Succinate semialdehyde; Butanoic acid; Acetoacetyl-CoA; 4-Aminobutanoate; (S)-3-Hydroxy-3-methylglutaryl-CoA; (R)-Malate; Diacetyl; (R)-Acetoin; Crotonoyl-CoA; 4-Hydroxybutanoic acid; (R)-3-Hydroxybutanoate; (S)-3-Hydroxybutanoyl-CoA; Maleic acid; Butanal; (S)-Acetoin; Propan-2-ol; Vinylacetyl-CoA; Glutaconyl-1-CoA; Butanoylphosphate; 2-Hydroxyglutarate; (R,R)-Butane-2,3-diol; (S,S)-Butane-2,3-diol; 2-Hydroxyglutaryl-CoA; (R)-3-Hydroxybutanoyl-CoA; (R)-3-((R)-3-Hydroxybutanoyloxy)butanoate; (S)-2-Acetolactate; 1-Butanol; Poly-beta-hydroxybutyrate; 3-Butynoate; 3-Butyn-1-al; 3-Butyn-1-ol; 4-Hydroxybutyryl-CoA; Methyl acetate; meso-2,3-Butanediol; Propane; Butane

## Related pathways
* Glycolysis / Gluconeogenesis; Citrate cycle (TCA cycle); Alanine, aspartate and glutamate metabolism; Arginine and proline metabolism; Pyruvate metabolism; Vitamin B6 metabolism
